Organism: Trifolium pratense
Source: MapMan bin assignment (PLAZA 5.0)

NADP-reduction-targeted (5):
TPR.G17232, TPR.G31942, TPR.G4571, TPR.G2498, TPR.G2133

Non-NADP-reduction-targeted (2):
TPR.G29030 TPR.G37877

MapMan bin: Photosynthesis > photophosphorylation > linear electron flow > ferredoxin electron carrier activities
Identifier: 1.1.5.1
Parent bin: Photosynthesis > photophosphorylation > linear electron flow
Child terms with annotated genes: Photosynthesis > photophosphorylation > linear electron flow > ferredoxin electron carrier activities > NADP-reduction-targeted ferredoxin (Fd) (5); Photosynthesis > photophosphorylation > linear electron flow > ferredoxin electron carrier activities > non-NADP-reduction-targeted ferredoxin (FdC) (2)
